Organism: Psychromicrobium lacuslunae. Proteins placed by automatic annotation (unreviewed entries).

Sub-pathway: 7,8-diaminononanoate from 8-amino-7-oxononanoate (SAM route)
Step 1 of 1: adenosylmethionine--8-amino-7-oxononanoate transaminase (EC 2.6.1.62). Genes: bioA (UM93_10175, A0A0D4C3T3)
  (8S)-8-amino-7-oxononanoate + S-adenosyl-L-methionine = S-adenosyl-4-methylsulfanyl-2-oxobutanoate + (7R,8S)-7,8-diammoniononanoate [RHEA:16861]

Sub-pathway: biotin from 7,8-diaminononanoate
Step 1 of 2: dethiobiotin synthase (EC 6.3.3.3). Genes: bioD (UM93_10160, A0A0D4BZC5)
  (7R,8S)-7,8-diammoniononanoate + CO2 + ATP = (4R,5S)-dethiobiotin + ADP + phosphate + 3 H(+) [RHEA:15805]
Step 2 of 2: biotin synthase (EC 2.8.1.6). Genes: bioB (UM93_10180, A0A0D4C064)
  (4R,5S)-dethiobiotin + (sulfur carrier)-SH + 2 reduced [2Fe-2S]-[ferredoxin] + 2 S-adenosyl-L-methionine = (sulfur carrier)-H + biotin + 2 5'-deoxyadenosine + 2 L-methionine + 2 oxidized [2Fe-2S]-[ferredoxin] [RHEA:22060]

Pathway: biotin biosynthesis (cofactor biosynthesis) in Psychromicrobium lacuslunae.
